# Photosynthesis > photophosphorylation > ATP synthase complex > peripheral CF1 subcomplex > subunit epsilon

Organism: Brassica rapa
Source: MapMan bin assignment (PLAZA 5.0)

Genes assigned to this bin (2):
- BraA09t38713Z
- BraSC58t46416Z

Identifier: 1.1.9.2.5
Parent bin: Photosynthesis > photophosphorylation > ATP synthase complex > peripheral CF1 subcomplex
